D-ribose degradation in Apis cerana cerana

Class: Carbohydrate metabolism. Proteins placed by automatic annotation (unreviewed entries).

Sub-pathway: D-ribose 5-phosphate from beta-D-ribopyranose
Step 2 of 2: ribokinase (EC 2.7.1.15). Genes: APICC_08979 (A0A2A3ECU7)
  D-ribose + ATP = D-ribose 5-phosphate + ADP + H(+) [RHEA:13697]
